phospholipases

Organism: Zea mays Ki3
Source: MaizeGDB_E2P2_Ki3 E2P2 pathway table (computationally predicted pathway/genome database)

Identifier: LIPASYN-PWY
Synonyms: phospholipase pathway
Pathway class: Fatty Acid and Lipid Degradation; Metabolic Clusters
Evidence in the reference record: computational

Summary (from the reference record of this pathway):
Phospholipases hydrolyze phospholipids, and are ubiquitous in all organisms. In plants, at least four types of phospholipases have been reported including phospholipase A1 (PLA1), phospholipase A2 (PLA2), phospholipase C (PLC), and phospholipase D (PLD). PLAs are directly implicated in the removal of unusual fatty acids from phospholipids for their integration into triacylglycerol. PLAs are also involved in plant signal transduction, such as responding to auxin stimulation of growth, pathogen and elicitor (reviewed in[PMID 15130548]). PLCs hydrolyze phosphotidylinositol 4,5-bisphosphate (PIP2) to inositol 1,4,5-triphosphate and diacylglycerol, and are thus important in secondary messenger pathways[PMID 11377433]. Broad physiological activities have been postulated for PLDs, including plant responses to abscisic acid, ethylene, wounding, pathogen elicitation, seed germination, water loss, and nodulation[PMID 11706190]. PLA1 and PLA2 specifically hydrolyze the sn-1 and sn-2 acyl ester bond of phospholipids, respectively. In addition to PLA, phospholipase B (PLB) sequentially removes both sn-1 and sn-2 acyl groups of phospholipids.

Reaction steps:
1. a 1-phosphatidyl-1D-myo-inositol 4,5-bisphosphate + H2O => a 1,2-diacyl-sn-glycerol + D-myo-inositol (1,4,5)-trisphosphate + H+ (EC 3.1.4.11; 3.1.4.11-RXN)
   enzyme: phosphoinositide phospholipase C, encoded by Zm00029ab013750, Zm00029ab115320, Zm00029ab237360, Zm00029ab237370, Zm00029ab411070
2. a phosphatidylcholine + H2O => phosphocholine + a 1,2-diacyl-sn-glycerol + H+ (EC 3.1.4.3; PHOSPHOLIPASE-C-RXN)
   enzyme: phospholipase C, encoded by Zm00029ab049370, Zm00029ab065000, Zm00029ab066570, Zm00029ab130940, Zm00029ab145720, Zm00029ab218820, Zm00029ab250790, Zm00029ab365260
3. a phosphatidylcholine + H2O => a 1-lysophosphatidylcholine + a fatty acid + H+ (EC 3.1.1.32; PHOSPHOLIPASE-A1-RXN)
   enzyme: phospholipase A1, encoded by Zm00029ab017280, Zm00029ab018030, Zm00029ab023980, Zm00029ab032880, Zm00029ab038660, Zm00029ab072290, Zm00029ab093650, Zm00029ab109370, Zm00029ab125140, Zm00029ab146880, Zm00029ab149660, Zm00029ab151630, Zm00029ab160740, Zm00029ab163990, Zm00029ab164000, Zm00029ab171530, Zm00029ab175250, Zm00029ab179020, Zm00029ab180130, Zm00029ab192740, Zm00029ab203550, Zm00029ab259560, Zm00029ab272010, Zm00029ab279800, Zm00029ab284810, Zm00029ab299330, Zm00029ab301920, Zm00029ab303340, Zm00029ab310600, Zm00029ab310610, Zm00029ab320350, Zm00029ab329110, Zm00029ab333570, Zm00029ab338420, Zm00029ab345360, Zm00029ab359360, Zm00029ab366000, Zm00029ab371080, Zm00029ab374850, Zm00029ab381210, Zm00029ab381230, Zm00029ab407580
4. a phosphatidylcholine + H2O => a 2-lysophosphatidylcholine + a fatty acid + H+ (EC 3.1.1.4; PHOSPHOLIPASE-A2-RXN)
   enzyme: phospholipase A2, encoded by Zm00029ab011260, Zm00029ab011760, Zm00029ab019430, Zm00029ab025750, Zm00029ab032720, Zm00029ab038660, Zm00029ab039370, Zm00029ab039390, Zm00029ab039410, Zm00029ab039420, Zm00029ab052520, Zm00029ab052530, Zm00029ab056290, Zm00029ab061330, Zm00029ab099250, Zm00029ab099270, Zm00029ab103990, Zm00029ab113970, Zm00029ab118290, Zm00029ab118360, Zm00029ab123620, Zm00029ab128120, Zm00029ab140660, Zm00029ab151630, Zm00029ab172710, Zm00029ab192740, Zm00029ab197130, Zm00029ab204570, Zm00029ab207000, Zm00029ab223980, Zm00029ab226180, Zm00029ab232710, Zm00029ab303340, Zm00029ab314030, Zm00029ab329110
5. a phosphatidylcholine + H2O => a phosphatidate + choline + H+ (EC 3.1.4.4; PHOSCHOL-RXN)
   enzyme: phospholipase D, encoded by Zm00029ab001720, Zm00029ab019340, Zm00029ab021860, Zm00029ab049230, Zm00029ab099980, Zm00029ab102510, Zm00029ab107050, Zm00029ab107080, Zm00029ab126340, Zm00029ab129790, Zm00029ab152240, Zm00029ab165450, Zm00029ab186300, Zm00029ab186310, Zm00029ab191380, Zm00029ab238600, Zm00029ab239780, Zm00029ab240510, Zm00029ab245430, Zm00029ab288680, Zm00029ab296750, Zm00029ab299770, Zm00029ab319140, Zm00029ab346970, Zm00029ab351870, Zm00029ab354810, Zm00029ab402820, Zm00029ab409140

Genes (113): Zm00029ab013750, Zm00029ab115320, Zm00029ab237360, Zm00029ab237370, Zm00029ab411070, Zm00029ab049370, Zm00029ab065000, Zm00029ab066570, Zm00029ab130940, Zm00029ab145720, Zm00029ab218820, Zm00029ab250790, Zm00029ab365260, Zm00029ab017280, Zm00029ab018030, Zm00029ab023980, Zm00029ab032880, Zm00029ab038660, Zm00029ab072290, Zm00029ab093650, Zm00029ab109370, Zm00029ab125140, Zm00029ab146880, Zm00029ab149660, Zm00029ab151630, Zm00029ab160740, Zm00029ab163990, Zm00029ab164000, Zm00029ab171530, Zm00029ab175250, Zm00029ab179020, Zm00029ab180130, Zm00029ab192740, Zm00029ab203550, Zm00029ab259560, Zm00029ab272010, Zm00029ab279800, Zm00029ab284810, Zm00029ab299330, Zm00029ab301920, Zm00029ab303340, Zm00029ab310600, Zm00029ab310610, Zm00029ab320350, Zm00029ab329110, Zm00029ab333570, Zm00029ab338420, Zm00029ab345360, Zm00029ab359360, Zm00029ab366000, Zm00029ab371080, Zm00029ab374850, Zm00029ab381210, Zm00029ab381230, Zm00029ab407580, Zm00029ab011260, Zm00029ab011760, Zm00029ab019430, Zm00029ab025750, Zm00029ab032720, Zm00029ab039370, Zm00029ab039390, Zm00029ab039410, Zm00029ab039420, Zm00029ab052520, Zm00029ab052530, Zm00029ab056290, Zm00029ab061330, Zm00029ab099250, Zm00029ab099270, Zm00029ab103990, Zm00029ab113970, Zm00029ab118290, Zm00029ab118360, Zm00029ab123620, Zm00029ab128120, Zm00029ab140660, Zm00029ab172710, Zm00029ab197130, Zm00029ab204570, Zm00029ab207000, Zm00029ab223980, Zm00029ab226180, Zm00029ab232710, Zm00029ab314030, Zm00029ab001720, Zm00029ab019340, Zm00029ab021860, Zm00029ab049230, Zm00029ab099980, Zm00029ab102510, Zm00029ab107050, Zm00029ab107080, Zm00029ab126340, Zm00029ab129790, Zm00029ab152240, Zm00029ab165450, Zm00029ab186300, Zm00029ab186310, Zm00029ab191380, Zm00029ab238600, Zm00029ab239780, Zm00029ab240510, Zm00029ab245430, Zm00029ab288680, Zm00029ab296750, Zm00029ab299770, Zm00029ab319140, Zm00029ab346970, Zm00029ab351870, Zm00029ab354810, Zm00029ab402820, Zm00029ab409140
